Organism: Zea mays
Source: MaizeCyc Gramene table (computationally predicted pathway/genome database)

Reaction steps:
1. L-phenylalanine => trans-cinnamate + ammonium (EC 4.3.1.25, 4.3.1.24)
   enzyme: Phenylalanine ammonia-lyase, encoded by GBWI-67703, GBWI-78317, GBWI-70761, GBWI-67701, GBWI-70762, GBWI-70760
   enzyme: phenylalanine ammonia lyase, encoded by GBWI-67700
   enzyme: Phosphopyruvate hydratase, encoded by GBWI-78316
2. trans-cinnamate + coenzyme A + ATP => (E)-cinnamoyl-CoA + AMP + diphosphate (EC 6.2.1)
   no enzyme is linked to this step in the database

Genes (8): GBWI-67703, GBWI-78317, GBWI-67700, GBWI-70761, GBWI-78316, GBWI-67701, GBWI-70762, GBWI-70760

Pathway name: trans-cinnamoyl-CoA biosynthesis

Identifier: PWY-6457
Synonyms: (E)-cinnamoyl-CoA biosynthesis; trans-cinnamoyl-coenzyme A biosynthesis; cinnamoyl-CoA biosynthesis
Pathway class: Aromatic Compound Biosynthesis; Cinnamate Biosynthesis
Part of: benzoate biosynthesis III (CoA-dependent, non-β-oxidative)
Linked pathways: salicylate -> volatile benzenoid biosynthesis I (ester formation); benzoyl-CoA -> volatile benzenoid biosynthesis I (ester formation)
Evidence in the reference record: experimental
References: PMID 12502351, 12082112, 12511484, 19896942

Summary (from the reference record of this pathway):
General Background (E)-cinnamoyl-CoA and the closely related compound, 4-coumaroyl-CoA are important precursors to a number of compound classes, including phenylpropanoids, flavonoids, and volatile benzenoids in plants and polyketides in plants and bacteria [PMID 12502351, 19258320]. Members of these classes can play many roles, for instance as defense, signaling, pigment, and aroma compounds. About This Pathway Both (E)-cinnamoyl-CoA and 4-coumaroyl-CoA are derived from trans-cinnamate produced from L-phenylalanine by the activity of a phenylalanine ammonia lysase (PAL). Their only structural difference is the presence of a hydroxyl group in the 4-position on the benzene ring. If the hydroxyl group is added directly to trans-cinnamate, then 4-coumaroyl-CoA can be made without a (E)-cinnamoyl-CoA intermediate (see phenylpropanoid biosynthesis, initial reactions and phenylpropanoid biosynthesis). However, as shown in this pathway, trans-cinnamate can be also be a direct substrate for a CoA ligase. In some cases, the (E)-cinnamoyl-CoA generated by this enzyme may be used directly in secondary metabolic pathways (e.g. benzoate biosynthesis I (CoA-dependent, β-oxidative), pinobanksin biosynthesis), however, it may also be used to produce 4-coumaroyl-CoA through a late hydroxylation (e.g. curcuminoid biosynthesis). Although PAL has been well-characterized in plants since its initial discovery in 1961 [PMID 14458851], it wasn't until much later than an enzyme believed to be responsible for catalyzing the second step in this pathway was first identified in bacteria [PMID 12502351]. In plants, the first step in this pathway is often rate limiting, for example, in the production of flavonoids. Therefore, expression levels and activity levels of PAL are often highly regulated and changes are induced by different stresses (rev. in [PMID 17612622], ex. in [PMID 16456646]).
